MapMan bin: Secondary metabolism > phenolics > flavonoid biosynthesis > flavones > type-I flavone synthase
Species: Ceratophyllum demersum
Database: MapMan bin assignment (PLAZA 5.0)
Identifier: 9.2.2.4.1
Parent bin: Secondary metabolism > phenolics > flavonoid biosynthesis > flavones

Genes assigned to this bin (2):
- CDE11G0930
- CDE12G0230
